Organism: Oryza sativa ssp. japonica
Source: MapMan bin assignment (PLAZA 5.0)

Phosphoribosyldiphosphate 5-amidotransferase (1):
LOC4338879

Adenylosuccinate synthase (2):
- LOC4331792 (adenylosuccinate synthetase 1, chloroplastic-like)
- LOC4333815 (adenylosuccinate synthetase 2, chloroplastic-like)

Glycinamide synthetase (2):
LOC4351721, LOC4344854

Glycinamide transformylase (3):
LOC4345953 Os05g0270800 Os08g0501132

Formylglycinamidine synthase (2):
- LOC107277292 (probable phosphoribosylformylglycinamidine synthase, chloroplastic/mitochondrial)
- LOC4324899 (probable phosphoribosylformylglycinamidine synthase, chloroplastic/mitochondrial)

Aminoimidazole synthase (1):
LOC4334671

Aminoimidazole carboxylase (1):
LOC4327345

N-succinyl 5-aminoimidazole-4-carboxamide synthase (1):
- LOC4347318 (phosphoribosylaminoimidazole-succinocarboxamide synthase, chloroplastic)

Adenylosuccinate lyase (1):
- LOC4332642 (uncharacterized LOC4332642)

Bifunctional 5-aminoimidazole-4-carboxamide transformylase and IMP cyclohydrolase (1):
- LOC4344931 (uncharacterized LOC4344931)

MapMan bin: Nucleotide metabolism > purines > ribonucleotide (RN) anabolism
Identifier: 6.1.1
Parent bin: Nucleotide metabolism > purines
Child terms with annotated genes: Nucleotide metabolism > purines > ribonucleotide (RN) anabolism > phosphoribosyldiphosphate 5-amidotransferase (1); Nucleotide metabolism > purines > ribonucleotide (RN) anabolism > adenylosuccinate synthase (2); Nucleotide metabolism > purines > ribonucleotide (RN) anabolism > glycinamide RN synthetase (GARS) (2); Nucleotide metabolism > purines > ribonucleotide (RN) anabolism > glycinamide RN transformylase (3); Nucleotide metabolism > purines > ribonucleotide (RN) anabolism > formylglycinamidine RN synthase (2); Nucleotide metabolism > purines > ribonucleotide (RN) anabolism > aminoimidazole RN synthase (1); Nucleotide metabolism > purines > ribonucleotide (RN) anabolism > aminoimidazole RN carboxylase (1); Nucleotide metabolism > purines > ribonucleotide (RN) anabolism > N-succinyl 5-aminoimidazole-4-carboxamide RN synthase (1); Nucleotide metabolism > purines > ribonucleotide (RN) anabolism > adenylosuccinate lyase (1); Nucleotide metabolism > purines > ribonucleotide (RN) anabolism > bifunctional 5-aminoimidazole-4-carboxamide RN transformylase and IMP cyclohydrolase (1)
